Organism: Ramlibacter lithotrophicus. Proteins placed by automatic annotation (unreviewed entries).

Sub-pathway: L-seryl-tRNA(Sec) from L-serine and tRNA(Sec)
Step 1 of 1: serine--tRNA ligase (EC 6.1.1.11). Genes: serS (RAMLITH_15185, A0A7X6I763)
  tRNA(Sec) + L-serine + ATP = L-seryl-tRNA(Sec) + AMP + diphosphate + H(+) [RHEA:42580]
  tRNA(Ser) + L-serine + ATP = L-seryl-tRNA(Ser) + AMP + diphosphate + H(+) [RHEA:12292]

Pathway: selenocysteinyl-tRNA(Sec) biosynthesis (aminoacyl-trna biosynthesis) in Ramlibacter lithotrophicus.
